MapMan bin: Protein modification > glycosylation > N-linked glycosylation > dolichol-phosphate-linked oligosaccharide precursor assembly > alpha-1,2 glucosyltransferase (ALG10)
Species: Schrenkiella parvula
Database: MapMan bin assignment (PLAZA 5.0)
Identifier: 18.1.1.4.11
Parent bin: Protein modification > glycosylation > N-linked glycosylation > dolichol-phosphate-linked oligosaccharide precursor assembly

Genes assigned to this bin (1):
- Sp6g40070
